Organism: Zea mays
Source: MapMan bin assignment (MapMan store resource 537)

Genes assigned to this bin (2):
- LOC100272776 (uncharacterized LOC100272776)
- LOC100273893 (Putative cyclin-dependent kinase family protein)

MapMan bin: DNA damage response > nucleotide excision repair (NER) > multi-functional TFIIh complex > CAK kinase module > catalytic kinase subunit CDKD
Identifier: 14.6.3.1.2
Parent bin: DNA damage response > nucleotide excision repair (NER) > multi-functional TFIIh complex > CAK kinase module
